MapMan bin: External stimuli response > pathogen > pattern-triggered immunity (PTI) network > bacterial elicitor response
Species: Daucus carota
Database: MapMan bin assignment (PLAZA 5.0)
Identifier: 26.9.1.1
Parent bin: External stimuli response > pathogen > pattern-triggered immunity (PTI) network
Child terms with annotated genes: External stimuli response > pathogen > pattern-triggered immunity (PTI) network > bacterial elicitor response > FLS2-BAK1 flagellin receptor complex (10); External stimuli response > pathogen > pattern-triggered immunity (PTI) network > bacterial elicitor response > protein kinase (BSK1) (2); External stimuli response > pathogen > pattern-triggered immunity (PTI) network > bacterial elicitor response > protein kinase (PCRK) (3)

External stimuli response > pathogen > pattern-triggered immunity (PTI) network > bacterial elicitor response > FLS2-BAK1 flagellin receptor complex (10):
DCAR_003938, DCAR_005050, DCAR_005345, DCAR_005767, DCAR_007900, DCAR_010079, DCAR_010081, DCAR_010403, DCAR_014255, DCAR_021841

External stimuli response > pathogen > pattern-triggered immunity (PTI) network > bacterial elicitor response > protein kinase (BSK1) (2):
DCAR_013908, DCAR_015675

External stimuli response > pathogen > pattern-triggered immunity (PTI) network > bacterial elicitor response > protein kinase (PCRK) (3):
DCAR_005346, DCAR_015292, DCAR_017696
